Organism: Cardamine hirsuta
Source: MapMan bin assignment (PLAZA 5.0)

Metallothionein (4):
CARHR083780, CARHR090380, CARHR211040, CARHR292840

MapMan bin: External stimuli response > toxic compounds > heavy metal
Identifier: 26.7.1
Parent bin: External stimuli response > toxic compounds
Child terms with annotated genes: External stimuli response > toxic compounds > heavy metal > metallothionein (4)
